Organism: Paenochrobactrum gallinarii. Proteins placed by automatic annotation (unreviewed entries).

Sub-pathway: (R)-pantothenate from (R)-pantoate and beta-alanine
Step 1 of 1: pantoate--beta-alanine ligase (AMP-forming) (EC 6.3.2.1). Genes: panC (FHS77_001170, A0A841LTP6)
  (R)-pantoate + beta-alanine + ATP = (R)-pantothenate + AMP + diphosphate + H(+) [RHEA:10912]

Pathway: (R)-pantothenate biosynthesis (cofactor biosynthesis) in Paenochrobactrum gallinarii.
